L-proline biosynthesis in Paenibacillus hemerocallicola

Class: Amino-acid biosynthesis. Proteins placed by automatic annotation (unreviewed entries).

Sub-pathway: L-glutamate 5-semialdehyde from L-glutamate
Step 1 of 2: glutamate 5-kinase (EC 2.7.2.11). Genes: proB (FE784_24825, A0A5C4T395)
  L-glutamate + ATP = L-glutamyl 5-phosphate + ADP [RHEA:14877]
Step 2 of 2: glutamate-5-semialdehyde dehydrogenase (EC 1.2.1.41). Genes: proA (FE784_24835, A0A5C4T3A1)
  L-glutamate 5-semialdehyde + phosphate + NADP(+) = L-glutamyl 5-phosphate + NADPH + H(+) [RHEA:19541]

Sub-pathway: L-glutamate 5-semialdehyde from L-ornithine
Step 1 of 1: ornithine aminotransferase (EC 2.6.1.13). Genes: rocD (FE784_16420, A0A5C4T832)
  a 2-oxocarboxylate + L-ornithine = L-glutamate 5-semialdehyde + an L-alpha-amino acid [RHEA:13877]

Sub-pathway: L-proline from L-glutamate 5-semialdehyde
Step 1 of 1: pyrroline-5-carboxylate reductase (EC 1.5.1.2). Genes: proC (FE784_24840, A0A5C4T447), proC (FE784_01955, A0A5C4TGL5)
  L-proline + NADP(+) = (S)-1-pyrroline-5-carboxylate + NADPH + 2 H(+) [RHEA:14109]
  L-proline + NAD(+) = (S)-1-pyrroline-5-carboxylate + NADH + 2 H(+) [RHEA:14105]
